1-deoxy-D-xylulose 5-phosphate biosynthesis in Maribacter luteus

Class: Metabolic intermediate biosynthesis. Proteins placed by automatic annotation (unreviewed entries).

Sub-pathway: 1-deoxy-D-xylulose 5-phosphate from D-glyceraldehyde 3-phosphate and pyruvate
Step 1 of 1: 1-deoxy-D-xylulose-5-phosphate synthase (EC 2.2.1.7). Genes: dxs (GJ691_08250, A0A6I2MN83)
  D-glyceraldehyde 3-phosphate + pyruvate + H(+) = 1-deoxy-D-xylulose 5-phosphate + CO2 [RHEA:12605]
